One subsystem of EMBL GEMs Demequina aurantiaca NBRC 106265, a genome-scale metabolic model of Demequina aurantiaca NBRC 106265: 13 reactions and 16 genes.
The model file names no subsystems; reactions are grouped by the subsystem or pathway that their identifiers have in BiGG, VMH, KEGG or MetaCyc, so a group may be only a fragment of its pathway.

1. Aspartate kinase, EC 2.7.2.4
   L-Aspartate + ATP ⇌ 4-Phospho-L-aspartate + ADP  (cytosol)
   Genes: WP_061963377.1

2. Aspartate-semialdehyde dehydrogenase, EC 1.2.1.11
   L-Aspartate 4-semialdehyde + Nicotinamide adenine dinucleotide phosphate + Phosphate ⇌ 4-Phospho-L-aspartate + H+ + Nicotinamide adenine dinucleotide phosphate - reduced  (cytosol)
   Genes: WP_061963376.1

3. L-allo-threonine dehydrogenase, EC 1.1.1.381
   L-Allo-threonine + Nicotinamide adenine dinucleotide phosphate ⇌ L-2-Amino-3-oxobutanoate + H+ + Nicotinamide adenine dinucleotide phosphate - reduced  (cytosol)
   Genes: WP_061963058.1 or WP_061964309.1

4. Homoserine dehydrogenase (NADPH), EC 1.1.1.3
   L-Homoserine + Nicotinamide adenine dinucleotide phosphate ⇌ L-Aspartate 4-semialdehyde + H+ + Nicotinamide adenine dinucleotide phosphate - reduced  (cytosol)
   Genes: WP_084626455.1

5. Dihydrodipicolinate synthase
   L-Aspartate 4-semialdehyde + Pyruvate → 2,3-Dihydrodipicolinate + H+ + 2 H2O  (cytosol)
   Genes: WP_061964459.1

6. Dihydrodipicolinate reductase (NADPH), EC 1.3.1.26
   2,3-Dihydrodipicolinate + H+ + Nicotinamide adenine dinucleotide phosphate - reduced → Nicotinamide adenine dinucleotide phosphate + 2,3,4,5-Tetrahydrodipicolinate  (cytosol)
   Genes: WP_061964445.1

7. Tetrahydrodipicolinate succinylase, EC 2.3.1.117
   H2O + Succinyl-CoA + 2,3,4,5-Tetrahydrodipicolinate → Coenzyme A + N-Succinyl-2-L-amino-6-oxoheptanedioate  (cytosol)
   Genes: WP_061964900.1

8. Succinyldiaminopimelate transaminase, EC 2.6.1.17
   2-Oxoglutarate + N-Succinyl-LL-2,6-diaminoheptanedioate ⇌ L-Glutamate + N-Succinyl-2-L-amino-6-oxoheptanedioate  (cytosol)
   Genes: WP_061963900.1

9. Homoserine kinase, EC 2.7.1.39
   ATP + L-Homoserine → ADP + H+ + O-Phospho-L-homoserine  (cytosol)
   Genes: WP_061962723.1

10. Threonine synthase, EC 4.2.3.1
   H2O + O-Phospho-L-homoserine → Phosphate + L-Threonine  (cytosol)
   Genes: WP_061962724.1

11. Succinyl-diaminopimelate desuccinylase, EC 3.5.1.18
   H2O + N-Succinyl-LL-2,6-diaminoheptanedioate → LL-2,6-Diaminoheptanedioate + Succinate  (cytosol)
   Genes: WP_061963906.1 or WP_061966081.1

12. Diaminopimelate epimerase, EC 5.1.1.7
   LL-2,6-Diaminoheptanedioate ⇌ Meso-2,6-Diaminoheptanedioate  (cytosol)
   Genes: WP_061964476.1

13. Diaminopimelate decarboxylase, EC 4.1.1.20
   Meso-2,6-Diaminoheptanedioate + H+ → CO2 + L-Lysine  (cytosol)
   Genes: WP_061962728.1 or WP_061964164.1

Genes: WP_061963376.1, WP_061963377.1, WP_061963058.1, WP_061964309.1, WP_061962728.1, WP_061964164.1, WP_061964476.1, WP_061964445.1, WP_061964459.1, WP_084626455.1, WP_061962723.1, WP_061963906.1, WP_061966081.1, WP_061963900.1, WP_061964900.1, WP_061962724.1

Subsystem: Threonine and Lysine Metabolism